L-methionine biosynthesis via de novo pathway in Actinacidiphila alni

Class: Amino-acid biosynthesis. Proteins placed by automatic annotation (unreviewed entries).

Sub-pathway: L-homoserine from L-aspartate
Step 1 of 3: aspartate kinase (EC 2.7.2.4). Genes: SAMN05216251_102567 (A0A1I1ZT14)
  L-aspartate + ATP = 4-phospho-L-aspartate + ADP [RHEA:23776]
Step 2 of 3: aspartate-semialdehyde dehydrogenase (EC 1.2.1.11). Genes: asd (SAMN05216251_12488, A0A1I2KRW3)
  L-aspartate 4-semialdehyde + phosphate + NADP(+) = 4-phospho-L-aspartate + NADPH + H(+) [RHEA:24284]
Step 3 of 3: homoserine dehydrogenase (EC 1.1.1.3). Genes: SAMN05216251_11260 (A0A1I2HYQ4)
  L-homoserine + NAD(+) = L-aspartate 4-semialdehyde + NADH + H(+) [RHEA:15757]
  L-homoserine + NADP(+) = L-aspartate 4-semialdehyde + NADPH + H(+) [RHEA:15761]

Sub-pathway: L-methionine from L-homocysteine (MetE route)
Step 1 of 1: 5-methyltetrahydropteroyltriglutamate--homocysteine S-methyltransferase (EC 2.1.1.14). Genes: metE (SAMN05216251_101367, A0A1I1XG88)
  5-methyltetrahydropteroyltri-L-glutamate + L-homocysteine = tetrahydropteroyltri-L-glutamate + L-methionine [RHEA:21196]

Sub-pathway: L-methionine from L-homocysteine (MetH route)
Step 1 of 1: methionine synthase (EC 2.1.1.13). Genes: SAMN05216251_11142 (A0A1I2HKH5)
  (6S)-5-methyl-5,6,7,8-tetrahydrofolate + L-homocysteine = (6S)-5,6,7,8-tetrahydrofolate + L-methionine [RHEA:11172]
